Organism: Pseudomonas caspiana. Proteins placed by automatic annotation (unreviewed entries).

Member: glycine hydroxymethyltransferase (EC 2.1.2.1). Genes: glyA (AUC60_21610, A0A1Y3NVY4), glyA (AUC60_09075, A0A1Y3P9Z0)
  (6R)-5,10-methylene-5,6,7,8-tetrahydrofolate + glycine + H2O = (6S)-5,6,7,8-tetrahydrofolate + L-serine [RHEA:15481]
Member: methylenetetrahydrofolate reductase (NADH) (EC 1.5.1.54); methylenetetrahydrofolate reductase [NAD(P)H] (EC 1.5.1.20). Genes: AUC60_08365 (A0A1Y3P353)
  (6S)-5-methyl-5,6,7,8-tetrahydrofolate + NAD(+) = (6R)-5,10-methylene-5,6,7,8-tetrahydrofolate + NADH + H(+) [RHEA:19821]
Member: methenyltetrahydrofolate cyclohydrolase (EC 3.5.4.9); methylenetetrahydrofolate dehydrogenase (NADP(+)) (EC 1.5.1.5). Genes: folD (AUC60_09945, A0A1Y3P6I2)
  (6R)-5,10-methenyltetrahydrofolate + H2O = (6R)-10-formyltetrahydrofolate + H(+) [RHEA:23700]
  (6R)-5,10-methylene-5,6,7,8-tetrahydrofolate + NADP(+) = (6R)-5,10-methenyltetrahydrofolate + NADPH [RHEA:22812]

Pathway: tetrahydrofolate interconversion (one-carbon metabolism) in Pseudomonas caspiana.
